One subsystem of AGORA2 Actinomyces viscosus C505, a genome-scale metabolic model of Actinomyces viscosus C505, version 2.01: 20 reactions and 20 genes.

1. ATP-Citrate Lyase, EC 2.3.3.8, 4.1.3.6
   ATP + Citrate + Coenzyme A => Acetyl-CoA + ADP + Oxaloacetate + hydrogenphosphate  (cytosol)
   Genes: g.2332.peg.1137

2. Oxaloacetate synthase, reversible, EC 2.3.3.1, 2.3.3.3, 4.1.3.7
   Citrate + Coenzyme A + proton <=> Acetyl-CoA + Water + Oxaloacetate  (cytosol)
   Genes: 562973.4.577.peg

3. Malate Dehydrogenase, EC 1.1.1.299, 1.1.1.37
   L-malate + Nicotinamide adenine dinucleotide <=> proton + Nicotinamide adenine dinucleotide - reduced + Oxaloacetate  (cytosol)
   Genes: 562973.4.313_38.peg

4. ITP oxaloacetate carboxy lyase adding ITP phosphoenolpyruvate forming, irreversible
   ITP(3-) + Oxaloacetate => Carbon dioxide + IDP(3-) + Phosphoenolpyruvate  (cytosol)
   Genes: g.2332.peg.759

5. phosphoenolpyruvate carboxykinase, EC 4.1.1.49
   ATP + Oxaloacetate <=> ADP + Carbon dioxide + Phosphoenolpyruvate  (cytosol)

6. aconitase (half-reaction A, Citrate hydro-lyase), EC 4.2.1.3
   Citrate <=> cis-Aconitate + Water  (cytosol)
   Genes: unknown gene and g.2332.peg.703

7. aconitase (half-reaction B, Isocitrate hydro-lyase), EC 4.2.1.3
   cis-Aconitate + Water <=> Isocitrate  (cytosol)
   Genes: g.2332.peg.703 and unknown gene

8. Isocitrate Dehydrogenase (NADP), EC 1.1.1.42
   Isocitrate + Nicotinamide adenine dinucleotide phosphate => 2-Oxoglutarate + Carbon dioxide + Nicotinamide adenine dinucleotide phosphate - reduced  (cytosol)
   Genes: 562973.4.365_10.peg or 562973.4.365_10.peg

9. 2-oxoglutarate dehydrogenase, EC 1.2.4.2
   2-Oxoglutarate + proton + Thiamine diphosphate => 3-Carboxy-1-hydroxypropyl-ThPP + Carbon dioxide  (cytosol)
   Genes: 562973.4.359_12_11.peg or 562973.4.359_12_11.peg

10. 3-Carboxy-1-hydroxypropyl-ThPP:lipoamide, EC 1.2.4.2
   3-Carboxy-1-hydroxypropyl-ThPP + lipoamide <=> S-Succinyldihydrolipoamide + Thiamine diphosphate  (cytosol)
   Genes: 562973.4.359_12_11.peg or 562973.4.359_12_11.peg

11. succinate dehyrdogenase, EC 1.3.99.1
   Flavin adenine dinucleotide reduced + Ubiquinone-8 <=> Flavin adenine dinucleotide oxidized + Ubiquinol-8  (cytosol)
   Genes: (g.2332.peg.1014 or g.2332.peg.2142) and (g.2332.peg.2099 or g.2332.peg.1127)

12. fumarate reductase, EC 1.3.99.1
   Fumarate + Menaquinol 8 => Menaquinone 8 + Succinate  (cytosol)

13. succinate dehydrogenase (irreversible) (menaquinone8)
   Menaquinone 8 + Succinate => Fumarate + Menaquinol 8  (cytosol)
   Genes: 562973.4.2399_30.peg or 562973.4.2400_27.peg or 562973.4.2401_28.peg or 562973.4.568_30.peg or 562973.4.569_27.peg or 562973.4.570_28.peg

14. fumarate reductase, EC 1.3.99.1
   2-Demethylmenaquinol 8 + Fumarate => 2-Demethylmenaquinone 8 + Succinate  (cytosol)

15. succinate dehydrogenase, EC 1.3.5.2
   Flavin adenine dinucleotide oxidized + Succinate <=> Flavin adenine dinucleotide reduced + Fumarate  (cytosol)

16. fumarate reductase, EC 1.3.99.1
   Fumarate + Ubiquinol-8 => Ubiquinone-8 + Succinate  (cytosol)

17. succinate dehydrogenase (irreversible), EC 1.3.5.2
   Ubiquinone-8 + Succinate => Fumarate + Ubiquinol-8  (cytosol)
   Genes: 562973.4.2399_30.peg or 562973.4.2400_27.peg or 562973.4.2401_28.peg or 562973.4.568_30.peg or 562973.4.569_27.peg or 562973.4.570_28.peg

18. Fumarase, EC 4.2.1.2
   Fumarate + Water <=> L-malate  (cytosol)
   Genes: 562973.4.2576_36.peg

19. succinyl-CoA synthetase (ADP-forming), EC 6.2.1.5
   ATP + Coenzyme A + Succinate <=> ADP + hydrogenphosphate + Succinyl-CoA  (cytosol)
   Genes: 562973.4.322_20.peg or 562973.4.323_21.peg

20. succinyl-CoA:enzyme N6-(dihydrolipoyl)lysine S-succinyltransferase, irreversible
   dihydrolipoamide + Succinyl-CoA => S-Succinyldihydrolipoamide + Coenzyme A  (cytosol)
   Genes: 562973.4.359_12_11.peg or 562973.4.359_12_11.peg

Genes: 562973.4.359_12_11.peg, g.2332.peg.1137, g.2332.peg.703, 562973.4.2576_36.peg, 562973.4.365_10.peg, 562973.4.313_38.peg, g.2332.peg.759, 562973.4.577.peg, g.2332.peg.1014, g.2332.peg.2142, g.2332.peg.2099, g.2332.peg.1127, 562973.4.2399_30.peg, 562973.4.2400_27.peg, 562973.4.2401_28.peg, 562973.4.568_30.peg, 562973.4.569_27.peg, 562973.4.570_28.peg, 562973.4.322_20.peg, 562973.4.323_21.peg

Subsystem: Citric acid cycle